NAD biosynthesis in Methylibium petroleiphilum PM1

Genome GCF_000015725.1 (Betaproteobacteria); 7 of 9 orthologous groups present.

- NadB, Aspartate oxidase (COG0029; EC 1.4.3.16): MPE_RS07825 (WP_041929589.1, 542 aa)
  L-aspartate + O2 = iminosuccinate + H2O2
- NadA, Quinolinate synthase (COG0379; EC 2.5.1.72): MPE_RS07840 (WP_011829153.1, 371 aa)
  iminosuccinate + dihydroxyacetone phosphate = quinolinate + phosphate + 2 H2O + H(+)
- NadC, Nicotinate-nucleotide pyrophosphorylase (COG0157; EC 2.4.2.19): MPE_RS07835 (WP_011829152.1, 290 aa)
  nicotinate beta-D-ribonucleotide + CO2 + diphosphate = quinolinate + 5-phospho-alpha-D-ribose 1-diphosphate + 2 H(+)
- NadD, Nicotinate mononucleotide adenylyltransferase (COG1057; EC 2.7.7.18): MPE_RS06750 (WP_011828939.1, 212 aa)
  nicotinate beta-D-ribonucleotide + ATP + H(+) = deamido-NAD(+) + diphosphate
- NadE, NAD+ synthase (COG0171; EC 6.3.1.5): MPE_RS10650 (WP_041930092.1, 555 aa)
  deamido-NAD(+) + NH4(+) + ATP = AMP + diphosphate + NAD(+) + H(+)
- PncC, Nicotinamide mononucleotide deamidase (COG1546; EC 3.5.1.42): MPE_RS01050 (WP_011827813.1, 168 aa)
  beta-nicotinamide D-ribonucleotide + H2O = nicotinate beta-D-ribonucleotide + NH4(+)
- NadR3, Ribosylnicotinamide kinase (COG3172; EC 2.7.1.22): MPE_RS14375 (WP_036232666.1, 216 aa)
  beta-nicotinamide D-riboside + ATP = beta-nicotinamide D-ribonucleotide + ADP + H(+)
Not found in this genome: PncB (COG1488), NadR (COG1056)
